A KEGG organism pathway
Organism: Brevibacterium spongiae (Prokaryotes > Bacteria > Actinomycetota > Brevibacterium)
The steps and any description are KEGG's general ones. This genome's genes are matched to them by orthology.

Reaction sequence 1
1. Pyruvate + Thiamin diphosphate => 2-(alpha-Hydroxyethyl)thiamine diphosphate. Pyruvate + Thiamin diphosphate <=> 2-(alpha-Hydroxyethyl)thiamine diphosphate + CO2 (R00014, EC 1.2.4.1). Catalysed by pyruvate dehydrogenase E1 component: L1F31_00500, aceE (L1F31_04565), aceE (L1F31_08980).
2. 2-(alpha-Hydroxyethyl)thiamine diphosphate + Enzyme N6-(lipoyl)lysine <=> [Dihydrolipoyllysine-residue acetyltransferase] S-acetyldihydrolipoyllysine + Thiamin diphosphate (R03270, EC 1.2.4.1). Catalysed by pyruvate dehydrogenase E1 component: L1F31_00500, aceE.
3. [Dihydrolipoyllysine-residue acetyltransferase] S-acetyldihydrolipoyllysine <=> Acetyl-CoA + Enzyme N6-(dihydrolipoyl)lysine. Acetyl-CoA + Enzyme N6-(dihydrolipoyl)lysine <=> CoA + [Dihydrolipoyllysine-residue acetyltransferase] S-acetyldihydrolipoyllysine (R02569, EC 2.3.1.12). Catalysed by pyruvate dehydrogenase E2 component (dihydrolipoyllysine-residue acetyltransferase): sucB (L1F31_09155).
Alternative to steps 1-3: Pyruvate => Acetyl-CoA. Pyruvate + CoA + NAD+ <=> Acetyl-CoA + CO2 + NADH + H+ (R00209, EC 1.2.1.104). Catalysed by pyruvate dehydrogenase E1 component: L1F31_00500, aceE; dihydrolipoyl dehydrogenase: lpdA (L1F31_09160); pyruvate dehydrogenase E2 component (dihydrolipoyllysine-residue acetyltransferase): sucB.
4. Enzyme N6-(dihydrolipoyl)lysine <=> Enzyme N6-(lipoyl)lysine. Enzyme N6-(dihydrolipoyl)lysine + NAD+ <=> Enzyme N6-(lipoyl)lysine + NADH + H+ (R07618, EC 1.8.1.4). Catalysed by dihydrolipoyl dehydrogenase: lpdA.

Further reactions
Pyruvate <=> Phosphoenolpyruvate. ATP + Pyruvate + H2O <=> AMP + Phosphoenolpyruvate + Orthophosphate (R00199, EC 2.7.9.2). Catalysed by pyruvate, water dikinase: L1F31_06745, L1F31_06750.
Phosphoenolpyruvate => Pyruvate. ATP + Pyruvate <=> ADP + Phosphoenolpyruvate (R00200, EC 2.7.1.40). Catalysed by pyruvate kinase: pyk (L1F31_09995).
Acetate <=> Acetyl adenylate. ATP + Acetate <=> Diphosphate + Acetyl adenylate (R00316, EC 6.2.1.1). Catalysed by acetyl-CoA synthetase: L1F31_01685, acs (L1F31_04075), acs (L1F31_05030), L1F31_18500.
Acetyl adenylate <=> Acetyl-CoA. Acetyl adenylate + CoA <=> AMP + Acetyl-CoA (R00236, EC 6.2.1.1). Catalysed by acetyl-CoA synthetase: L1F31_01685, acs, L1F31_18500.
Acetyl-CoA => Acetoacetyl-CoA. 2 Acetyl-CoA <=> CoA + Acetoacetyl-CoA (R00238, EC 2.3.1.9). Catalysed by acetyl-CoA C-acetyltransferase: L1F31_01035, L1F31_01950, L1F31_05145, L1F31_08400, L1F31_09650.
Acetyl-CoA => (S)-Malate. (S)-Malate + CoA <=> Acetyl-CoA + H2O + Glyoxylate (R00472, EC 2.3.3.9). Catalysed by malate synthase: aceB (L1F31_02295), aceB (L1F31_11855).
(S)-Malate <=> Pyruvate. (S)-Malate + NAD+ <=> Pyruvate + CO2 + NADH + H+ (R00214, EC 1.1.1.38). Catalysed by malate dehydrogenase (oxaloacetate-decarboxylating): L1F31_03335, L1F31_04575.
Pyruvate => Oxaloacetate. ATP + Pyruvate + HCO3- <=> ADP + Orthophosphate + Oxaloacetate (R00344, EC 6.4.1.1). Catalysed by pyruvate carboxylase: L1F31_09295.
Pyruvate => Acetate. Pyruvate + Ubiquinone + H2O <=> Acetate + Ubiquinol + CO2 (R03145, EC 1.2.5.1). Catalysed by pyruvate dehydrogenase (quinone): poxB (L1F31_16655).
Acetate <=> Acetyl-CoA. Succinyl-CoA + Acetate <=> Acetyl-CoA + Succinate (R10343, EC 2.8.3.18). Catalysed by succinyl-CoA:acetate CoA-transferase: L1F31_06870.
Acetyl-CoA => Malonyl-CoA. ATP + Acetyl-CoA + HCO3- <=> ADP + Orthophosphate + Malonyl-CoA (R00742, EC 6.4.1.2). Catalysed by acetyl-CoA/propionyl-CoA/long-chain acyl-CoA carboxylase, biotin carboxylase, biotin carboxyl carrier protein: L1F31_07350, L1F31_12915.
Acetyl-CoA => alpha-Isopropylmalate. alpha-Isopropylmalate + CoA <=> Acetyl-CoA + 3-Methyl-2-oxobutanoic acid + H2O (R01213, EC 2.3.3.13). Catalysed by 2-isopropylmalate synthase: leuA (L1F31_10580).
Pyruvate <=> (R)-Lactate. (R)-Lactate + Quinone <=> Pyruvate + Hydroquinone (R11591, EC 1.1.5.12). Catalysed by D-lactate dehydrogenase (quinone): dld (L1F31_02740).
(R)-Lactate <=> Pyruvate. (R)-Lactate + NAD+ <=> Pyruvate + NADH + H+ (R00704, EC 1.1.1.28). Catalysed by D-lactate dehydrogenase (quinone): dld.
Phosphoenolpyruvate => Pyruvate. Nucleoside triphosphate + Pyruvate <=> NDP + Phosphoenolpyruvate (R02320, EC 2.7.1.40). Catalysed by pyruvate kinase: pyk.
Oxaloacetate <=> Phosphoenolpyruvate. GTP + Oxaloacetate <=> GDP + Phosphoenolpyruvate + CO2 (R00431, EC 4.1.1.32). Catalysed by phosphoenolpyruvate carboxykinase (GTP): L1F31_16135.
Oxaloacetate <=> Phosphoenolpyruvate. ITP + Oxaloacetate <=> IDP + Phosphoenolpyruvate + CO2 (R00726, EC 4.1.1.32). Catalysed by phosphoenolpyruvate carboxykinase (GTP): L1F31_16135.
(S)-Malate <=> Fumarate. (S)-Malate <=> Fumarate + H2O (R01082, EC 4.2.1.2). Catalysed by fumarate hydratase, class I: L1F31_01530; fumarate hydratase, class II: L1F31_07405.
(S)-Malate <=> Oxaloacetate. (S)-Malate + FAD <=> Oxaloacetate + FADH2 (R01257, EC 1.1.5.4). Catalysed by malate dehydrogenase (quinone): L1F31_04590, L1F31_06620.
(S)-Lactate => Pyruvate. (S)-Lactate + 2 Ferricytochrome c <=> Pyruvate + 2 Ferrocytochrome c + 2 H+ (R00196, EC 1.1.2.3). Catalysed by L-lactate dehydrogenase (cytochrome): L1F31_07690, L1F31_16395.
Ethanol <=> Acetaldehyde. Ethanol + NADP+ <=> Acetaldehyde + NADPH + H+ (R00746, EC 1.1.1.2). Catalysed by alcohol dehydrogenase (NADP+): L1F31_00350.
Acetaldehyde <=> Acetate. Acetaldehyde + NAD+ + H2O <=> Acetate + NADH + H+ (R00710, EC 1.2.1.3). Catalysed by aldehyde dehydrogenase (NAD+): L1F31_03800, L1F31_06775, L1F31_15285.
Acetaldehyde <=> Acetate. Acetaldehyde + NADP+ + H2O <=> Acetate + NADPH + H+ (R00711, EC 1.2.1.-). Catalysed by aldehyde dehydrogenase: L1F31_04675, L1F31_05850.
Ethanol <=> Acetaldehyde. Ethanol + NAD+ <=> Acetaldehyde + NADH + H+ (R00754, EC 1.1.1.1). Catalysed by alcohol dehydrogenase: L1F31_12430; alcohol dehydrogenase, propanol-preferring: L1F31_01640, adhP (L1F31_05855), L1F31_12430.
(R)-S-Lactoylglutathione => (R)-Lactate. (R)-S-Lactoylglutathione + H2O <=> Glutathione + (R)-Lactate (R01736, EC 3.1.2.6). Catalysed by hydroxyacylglutathione hydrolase: L1F31_10240.

Compounds on the reference map, across all species
Pyruvate; Acetyl-CoA; Acetate; Oxaloacetate; Succinate; Formate; Thiamin diphosphate; Phosphoenolpyruvate; Malonyl-CoA; Acetaldehyde; Fumarate; (S)-Malate; (S)-Lactate; Acetyl phosphate; (R)-Lactate; Acetoacetyl-CoA; (S)-Lactaldehyde; Ethanol; Methylglyoxal; (R)-Lactaldehyde; (R)-2-Hydroxybutane-1,2,4-tricarboxylate; (R)-2-Ethylmalate; alpha-Isopropylmalate; Acetylenedicarboxylate; (R)-S-Lactoylglutathione; 2-Hydroxyethylenedicarboxylate; 2-(alpha-Hydroxyethyl)thiamine diphosphate; Acetyl adenylate; 2-Propylmalate; Enzyme N6-(lipoyl)lysine; Enzyme N6-(dihydrolipoyl)lysine; [Dihydrolipoyllysine-residue acetyltransferase] S-acetyldihydrolipoyllysine

Name of this pathway: Pyruvate metabolism - Brevibacterium spongiae
KEGG pathway bspo00620
Class: Metabolism > Carbohydrate metabolism

Modules complete in this genome
Pyruvate oxidation, pyruvate => acetyl-CoA (M00307)

Related pathways
Glycolysis / Gluconeogenesis; Citrate cycle (TCA cycle); Fatty acid biosynthesis; Alanine, aspartate and glutamate metabolism; Glycine, serine and threonine metabolism; Valine, leucine and isoleucine biosynthesis; Lysine biosynthesis; Glyoxylate and dicarboxylate metabolism; Propanoate metabolism; Butanoate metabolism; Nicotinate and nicotinamide metabolism
